A KEGG organism pathway
Organism: Cohnella candida (Prokaryotes > Bacteria > Bacilli > Cohnella)
The steps and any description are KEGG's general ones. This genome's genes are matched to them by orthology.

Reactions:
  L-Leucine <=> 4-Methyl-2-oxopentanoate. L-Leucine + 2-Oxoglutarate <=> 4-Methyl-2-oxopentanoate + L-Glutamate (R01090, EC 2.6.1.42). Catalysed by branched-chain amino acid aminotransferase: ilvE (EAV92_11815).
  4-Methyl-2-oxopentanoate + Thiamin diphosphate => 3-Methyl-1-hydroxybutyl-ThPP. 4-Methyl-2-oxopentanoate + Thiamin diphosphate <=> 3-Methyl-1-hydroxybutyl-ThPP + CO2 (R07601, EC 1.2.4.4). Catalysed by 2-oxoisovalerate dehydrogenase E1 component subunit alpha: EAV92_09655; 2-oxoisovalerate dehydrogenase E1 component subunit beta: EAV92_09650.
  3-Methyl-1-hydroxybutyl-ThPP + Enzyme N6-(lipoyl)lysine <=> [Dihydrolipoyllysine-residue (2-methylpropanoyl)transferase] S-(3-methylbutanoyl)dihydrolipoyllysine + Thiamin diphosphate (R07602, EC 1.2.4.4). Catalysed by 2-oxoisovalerate dehydrogenase E1 component subunit alpha: EAV92_09655; 2-oxoisovalerate dehydrogenase E1 component subunit beta: EAV92_09650.
  [Dihydrolipoyllysine-residue (2-methylpropanoyl)transferase] S-(3-methylbutanoyl)dihydrolipoyllysine => 3-Methylbutanoyl-CoA + Enzyme N6-(dihydrolipoyl)lysine. 3-Methylbutanoyl-CoA + Enzyme N6-(dihydrolipoyl)lysine <=> CoA + [Dihydrolipoyllysine-residue (2-methylpropanoyl)transferase] S-(3-methylbutanoyl)dihydrolipoyllysine (R04097, EC 2.3.1.168). Catalysed by 2-oxoisovalerate dehydrogenase E2 component (dihydrolipoyl transacylase): EAV92_09645.
  Enzyme N6-(dihydrolipoyl)lysine => Enzyme N6-(lipoyl)lysine. Enzyme N6-(dihydrolipoyl)lysine + NAD+ <=> Enzyme N6-(lipoyl)lysine + NADH + H+ (R07618, EC 1.8.1.4). Catalysed by dihydrolipoyl dehydrogenase: lpdA (EAV92_08305), lpdA (EAV92_09660).
  3-Methyl-2-oxobutanoic acid + Thiamin diphosphate => 2-Methyl-1-hydroxypropyl-ThPP. 3-Methyl-2-oxobutanoic acid + Thiamin diphosphate <=> 2-Methyl-1-hydroxypropyl-ThPP + CO2 (R07599, EC 1.2.4.4). Catalysed by 2-oxoisovalerate dehydrogenase E1 component subunit alpha: EAV92_09655; 2-oxoisovalerate dehydrogenase E1 component subunit beta: EAV92_09650.
  2-Methyl-1-hydroxypropyl-ThPP + Enzyme N6-(lipoyl)lysine <=> [Dihydrolipoyllysine-residue (2-methylpropanoyl)transferase] S-(2-methylpropanoyl)dihydrolipoyllysine + Thiamin diphosphate (R07600, EC 1.2.4.4). Catalysed by 2-oxoisovalerate dehydrogenase E1 component subunit alpha: EAV92_09655; 2-oxoisovalerate dehydrogenase E1 component subunit beta: EAV92_09650.
  (S)-3-Methyl-2-oxopentanoic acid + Thiamin diphosphate => 2-Methyl-1-hydroxybutyl-ThPP. (S)-3-Methyl-2-oxopentanoic acid + Thiamin diphosphate <=> 2-Methyl-1-hydroxybutyl-ThPP + CO2 (R07603, EC 1.2.4.4). Catalysed by 2-oxoisovalerate dehydrogenase E1 component subunit alpha: EAV92_09655; 2-oxoisovalerate dehydrogenase E1 component subunit beta: EAV92_09650.
  Enzyme N6-(lipoyl)lysine + 2-Methyl-1-hydroxybutyl-ThPP => [Dihydrolipoyllysine-residue (2-methylpropanoyl)transferase] S-(2-methylbutanoyl)dihydrolipoyllysine + Thiamin diphosphate. 2-Methyl-1-hydroxybutyl-ThPP + Enzyme N6-(lipoyl)lysine <=> [Dihydrolipoyllysine-residue (2-methylpropanoyl)transferase] S-(2-methylbutanoyl)dihydrolipoyllysine + Thiamin diphosphate (R07604, EC 1.2.4.4). Catalysed by 2-oxoisovalerate dehydrogenase E1 component subunit alpha: EAV92_09655; 2-oxoisovalerate dehydrogenase E1 component subunit beta: EAV92_09650.
  [Dihydrolipoyllysine-residue (2-methylpropanoyl)transferase] S-(2-methylbutanoyl)dihydrolipoyllysine => (S)-2-Methylbutanoyl-CoA + Enzyme N6-(dihydrolipoyl)lysine. (S)-2-Methylbutanoyl-CoA + Enzyme N6-(dihydrolipoyl)lysine <=> CoA + [Dihydrolipoyllysine-residue (2-methylpropanoyl)transferase] S-(2-methylbutanoyl)dihydrolipoyllysine (R03174, EC 2.3.1.168). Catalysed by 2-oxoisovalerate dehydrogenase E2 component (dihydrolipoyl transacylase): EAV92_09645.
  2-Methylacetoacetyl-CoA => Propanoyl-CoA + Acetyl-CoA. Propanoyl-CoA + Acetyl-CoA <=> CoA + 2-Methylacetoacetyl-CoA (R00927, EC 2.3.1.16). Catalysed by acetyl-CoA acyltransferase: EAV92_15780, EAV92_22545.
  Acetyl-CoA <=> Acetoacetyl-CoA. 2 Acetyl-CoA <=> CoA + Acetoacetyl-CoA (R00238, EC 2.3.1.16, 2.3.1.9). Catalysed by acetyl-CoA C-acetyltransferase: EAV92_11115; acetyl-CoA acyltransferase: EAV92_15780, EAV92_22545.
  [Dihydrolipoyllysine-residue (2-methylpropanoyl)transferase] S-(2-methylpropanoyl)dihydrolipoyllysine => 2-Methylpropanoyl-CoA + Enzyme N6-(dihydrolipoyl)lysine. 2-Methylpropanoyl-CoA + Enzyme N6-(dihydrolipoyl)lysine <=> CoA + [Dihydrolipoyllysine-residue (2-methylpropanoyl)transferase] S-(2-methylpropanoyl)dihydrolipoyllysine (R02662, EC 2.3.1.168). Catalysed by 2-oxoisovalerate dehydrogenase E2 component (dihydrolipoyl transacylase): EAV92_09645.
  (S)-3-Hydroxyisobutyrate <=> (S)-Methylmalonate semialdehyde. (S)-3-Hydroxyisobutyrate + NAD+ <=> (S)-Methylmalonate semialdehyde + NADH + H+ (R05066, EC 1.1.1.31). Catalysed by 3-hydroxyisobutyrate dehydrogenase: EAV92_13535.
  Acetoacetate <=> Acetoacetyl-CoA. Succinyl-CoA + Acetoacetate <=> Succinate + Acetoacetyl-CoA (R00410, EC 2.8.3.5). Catalysed by 3-oxoacid CoA-transferase subunit A: EAV92_11125; 3-oxoacid CoA-transferase subunit B: EAV92_11120.
  L-Valine <=> 3-Methyl-2-oxobutanoic acid. L-Valine + 2-Oxoglutarate <=> 3-Methyl-2-oxobutanoic acid + L-Glutamate (R01214, EC 2.6.1.42). Catalysed by branched-chain amino acid aminotransferase: ilvE.
  L-Isoleucine <=> (S)-3-Methyl-2-oxopentanoic acid. L-Isoleucine + 2-Oxoglutarate <=> (S)-3-Methyl-2-oxopentanoic acid + L-Glutamate (R02199, EC 2.6.1.42). Catalysed by branched-chain amino acid aminotransferase: ilvE.
  L-3-Aminoisobutanoate <=> (S)-Methylmalonate semialdehyde. L-3-Aminoisobutanoate + 2-Oxoglutarate <=> (S)-Methylmalonate semialdehyde + L-Glutamate (R04188, EC 2.6.1.22). Catalysed by 4-aminobutyrate aminotransferase / (S)-3-amino-2-methylpropionate transaminase / 5-aminovalerate transaminase: gabT (EAV92_07135).

The pathway described above: Valine, leucine and isoleucine degradation - Cohnella candida
KEGG pathway coh00280
Class: Metabolism > Amino acid metabolism
